Organism: Pseudomonas oryzae. Proteins placed by automatic annotation (unreviewed entries).

Sub-pathway: CoA from (R)-pantothenate
Step 1 of 5: pantothenate kinase (EC 2.7.1.33). Genes: coaX (SAMN05216221_3241, A0A1H1WXZ8)
  (R)-pantothenate + ATP = (R)-4'-phosphopantothenate + ADP + H(+) [RHEA:16373]
Step 3 of 5: phosphopantothenoylcysteine decarboxylase (EC 4.1.1.36); phosphopantothenate--cysteine ligase (CTP) (EC 6.3.2.5). Genes: coaBC (SAMN05216221_3382, A0A1H1XC56)
  N-[(R)-4-phosphopantothenoyl]-L-cysteine + H(+) = (R)-4'-phosphopantetheine + CO2 [RHEA:16793]
  (R)-4'-phosphopantothenate + L-cysteine + CTP = N-[(R)-4-phosphopantothenoyl]-L-cysteine + CMP + diphosphate + H(+) [RHEA:19397]
Step 4 of 5: pantetheine-phosphate adenylyltransferase (EC 2.7.7.3). Genes: coaD (SAMN05216221_3813, A0A1H1YIV5)
  (R)-4'-phosphopantetheine + ATP + H(+) = 3'-dephospho-CoA + diphosphate [RHEA:19801]
Step 5 of 5: dephospho-CoA kinase (EC 2.7.1.24). Genes: coaE (SAMN05216221_3689, A0A1H1Y7M8)
  3'-dephospho-CoA + ATP = ADP + CoA + H(+) [RHEA:18245]

Pathway: coenzyme A biosynthesis (cofactor biosynthesis) in Pseudomonas oryzae.
